GDP-mannose metabolism

Organism: Oryza barthii
Source: Plant Reactome R-OBA-1119628

Inferred computationally, by protein orthology, from the curated rice pathway; names of forms and residue numbers follow that pathway's proteins.

Part of: Carbohydrate metabolism

Steps in order:

(1) Mannokinase
Man + ATP -> Man6P + ADP
Takes place in: cytosol
Enzyme or catalyst: Mannokinase, mannokinase activity (EC 2.7.1.7)
Where:
  Man = D-mannopyranose
  Man6P = D-mannopyranose 6-phosphate(2-)
  Mannokinase = any of OBART01G43480, OBART05G14310
Leads to: step 3, step 2
Leads on, in another pathway, to: mannose-6-phosphate->fructose-6-phosphate (in Mannose degradation)

(2) Conversion of F6P to M6P
Fru(6)P -> Man6P
Takes place in: cytosol
Enzyme or catalyst: mannose-6-phosphate isomerase, mannose-6-phosphate isomerase activity (EC 5.3.1.8)
Where:
  Fru(6)P = beta-D-fructofuranose 6-phosphate(2-)
  mannose-6-phosphate isomerase = any of OBART01G01810, OBART11G19030
Follows, from another pathway: Conversion of G6P to F6P (in Ascorbate biosynthesis)
Leads to: step 3

(3) Conversion of M6P to M1P
Man6P -> alpha-D-mannose 1-phosphate
Takes place in: cytosol
Enzyme or catalyst: OBART04G30040, phosphomannomutase activity (EC 5.4.2.8)
Leads on, in another pathway, to: Conversion of M1P to GDP-mannose (in Ascorbate biosynthesis)

Genes (5): OBART01G01810, OBART01G43480, OBART04G30040, OBART05G14310, OBART11G19030